7-cyano-7-deazaguanine biosynthesis in Phenylobacterium parvum

Class: Purine metabolism. Proteins placed by automatic annotation (unreviewed entries).

Member: 6-carboxytetrahydropterin synthase (EC 4.1.2.50). Genes: HYN04_10240 (A0A2Z3HZ88)
  7,8-dihydroneopterin 3'-triphosphate + H2O = 6-carboxy-5,6,7,8-tetrahydropterin + triphosphate + acetaldehyde + 2 H(+) [RHEA:27966]
Member: 7-carboxy-7-deazaguanine synthase (EC 4.3.99.3). Genes: queE (HYN04_10235, A0A2Z3I2W0)
  6-carboxy-5,6,7,8-tetrahydropterin + H(+) = 7-carboxy-7-carbaguanine + NH4(+) [RHEA:27974]
Member: 7-cyano-7-deazaguanine synthase (EC 6.3.4.20). Genes: queC (HYN04_10230, A0A2Z3HQM3)
  7-carboxy-7-carbaguanine + NH4(+) + 2 ATP = 7-cyano-7-carbaguanine + 2 AMP + 2 diphosphate + 2 H(+) [RHEA:27982]
